Organism: Gilliamella apicola. Proteins placed by automatic annotation (unreviewed entries).

Other members. Genes: efp (DKK70_02930, A0A1B9JR54)

Pathway: polypeptide chain elongation (protein biosynthesis) in Gilliamella apicola.
